# Protein export - Bradyrhizobium pachyrhizi
KEGG pathway bpah03060
Organism: Bradyrhizobium pachyrhizi (Prokaryotes > Bacteria > Alphaproteobacteria > Bradyrhizobium)
Derived from the reference map by orthology, which does not show that the pathway is active here.
Class: Genetic Information Processing > Folding, sorting and degradation

Genes
  secY (QA639_26100): preprotein translocase subunit SecY [K03076]
  secE (QA639_26300): preprotein translocase subunit SecE [K03073]
  secG (QA639_23610): preprotein translocase subunit SecG [K03075]
  secD (QA639_22105): protein translocase subunit SecD [K03072]
  secF (QA639_22110): protein translocase subunit SecF [K03074]
  yajC (QA639_22100): preprotein translocase subunit YajC [K03210]
  yidC (QA639_03620): membrane protein insertase YidC [K03217]
  secA (QA639_40870): preprotein translocase subunit SecA [K03070; EC 7.4.2.8]
  secB (QA639_01000): protein-export chaperone SecB [K03071]
  ffh (QA639_01965): signal recognition particle protein [K03106; EC 3.6.5.4]
  ftsY (QA639_02005): signal recognition particle-docking protein FtsY [K03110]
  QA639_22050: twin-arginine translocase TatA/TatE family subunit [K03116]
  tatB (QA639_22055): Sec-independent protein translocase protein TatB [K03117]
  tatC (QA639_22060): twin-arginine translocase subunit TatC [K03118]
  lepB (QA639_38895): signal peptidase I [K03100; EC 3.4.21.89]
  lepB (QA639_24785): signal peptidase I [K03100; EC 3.4.21.89]
  lspA (QA639_07535): signal peptidase II [K03101; EC 3.4.23.36]
